Organism: Peptoclostridium litorale DSM 5388. Proteins placed by automatic annotation (unreviewed entries).

Member: N-acetylglucosaminyldiphosphoundecaprenol N-acetyl-beta-D-mannosaminyltransferase (EC 2.4.1.187). Genes: tarA (CLIT_13c01510, A0A069RCP3)
  UDP-N-acetyl-alpha-D-mannosamine + N-acetyl-alpha-D-glucosaminyl-di-trans,octa-cis-undecaprenyl diphosphate = N-acetyl-beta-D-mannosaminyl-(1->4)-N-acetyl-alpha-D-glucosaminyl di-trans,octa-cis-undecaprenyl diphosphate + UDP + H(+) [RHEA:16053]

Pathway: teichoic acid biosynthesis (cell wall biogenesis) in Peptoclostridium litorale DSM 5388.
